DNA damage response > nucleotide excision repair (NER) > global genome nucleotide excision repair (GG-NER) > DNA repair protein (XPC)
Oryza brachyantha, MapMan bin assignment (PLAZA 5.0)

Identifier: 14.6.1.2
Parent bin: DNA damage response > nucleotide excision repair (NER) > global genome nucleotide excision repair (GG-NER)

Genes assigned to this bin (1):
- LOC102701100 (DNA repair protein RAD4)
